Organism: Pyrus bretschneideri
Source: PlantRegMap
Method: promoter motif matches that lie in conserved elements or pass the FunTFBS conservation filter

Targets with a functional binding site (FunTFBS) (3):
Pbr029709.1, Pbr005887.1, Pbr001434.1

Targets with a motif in a conserved element (67):
Pbr034910.1, Pbr034048.1, Pbr033067.1, Pbr022052.1, Pbr033630.1, Pbr002909.1, Pbr005645.1, Pbr035313.1, Pbr019931.1, Pbr004256.2, Pbr016201.1, Pbr001194.1, Pbr042102.1, Pbr035385.1, Pbr014508.1, Pbr024734.1, Pbr012238.1, Pbr041452.1, Pbr028781.1, Pbr035827.1, Pbr007354.1, Pbr031116.1, Pbr040804.1, Pbr022233.1, Pbr035659.1,
Pbr002811.1, Pbr039196.1, Pbr011386.1, Pbr034371.1, Pbr019649.1, Pbr018476.1, Pbr040652.1, Pbr002498.1, Pbr018925.1, Pbr013405.1, Pbr016175.1, Pbr024486.1, Pbr011754.1, Pbr024041.1, Pbr008764.1, Pbr016089.1, Pbr029521.1, Pbr020396.1, Pbr022038.1, Pbr031285.1, Pbr012893.1, Pbr035118.1, Pbr010745.3, Pbr002003.1, Pbr030764.1,
Pbr020078.1, Pbr015647.1, Pbr025832.1, Pbr005052.1, Pbr040334.1, Pbr003139.1, Pbr029871.1, Pbr007779.1, Pbr003416.1, Pbr006955.1, Pbr012188.1, Pbr022893.1, Pbr013309.1, Pbr013530.1, Pbr038702.1, Pbr001388.1, Pbr024145.1

Regulon: Pbr041832.1 targets
